Glycine, serine, alanine, and threonine metabolism in Methylomicrobium alcaliphilum 20Z
Subsystem of EMBL GEMs Methylomicrobium alcaliphilum 20Z, a genome-scale metabolic model of Methylomicrobium alcaliphilum 20Z. It holds 4 reactions and 3 genes.
The model file names no subsystems; reactions are grouped by the subsystem or pathway that their identifiers have in BiGG, VMH, KEGG or MetaCyc, so a group may be only a fragment of its pathway.

1. Glycine C acetyltransferase  irreversible (GLYATi), EC 2.3.1.37
   L-2-Amino-3-oxobutanoate + Coenzyme A → Acetyl-CoA + Glycine  (cytosol)
   Genes: WP_014148913.1

2. HSDx, EC 1.1.1.3
   L-Homoserine + Nicotinamide adenine dinucleotide ⇌ L-Aspartate 4-semialdehyde + H+ + Nicotinamide adenine dinucleotide - reduced  (cytosol)
   Genes: WP_014148042.1

3. L-allo-Threonine Aldolase (THRA2i), EC 4.1.2.5
   L-Allo-threonine → Acetaldehyde + Glycine  (cytosol)
   Genes: WP_014149648.1

4. Threonine aldolase (THRAi), EC 4.1.2.5
   L-Threonine → Acetaldehyde + Glycine  (cytosol)
   Genes: WP_014149648.1

Genes: WP_014148913.1, WP_014148042.1, WP_014149648.1